One subsystem of Gut microbiome atlas model msp_1169c, a genome-scale metabolic model of Sphaerochaeta sp. Phil3 (metagenomic species pangenome msp_1169c): 4 reactions.
The model file names no subsystems; reactions are grouped by the subsystem or pathway that their identifiers have in BiGG, VMH, KEGG or MetaCyc, so a group may be only a fragment of its pathway.

reaction | equation | compartment | EC | gene rule | PMID
Gentisate aldehyde:NAD+ oxidoreductase | H2O + NAD + Gentisate aldehyde -> NADH + 2 H+ + Gentisate | cytosol | 1.2.1.29, 1.2.3.1 | - | -
rxn01920 | H2O + O2 + Gentisate aldehyde -> H2O2 + H+ + Gentisate | cytosol | 1.2.1.29, 1.2.3.1 | - | -
4-Hydroxyphenylacetate:CoA ligase (AMP-forming) | ATP + CoA + H+ + 4-Hydroxyphenylacetate -> PPi + AMP + 4-Hydroxyphenylacetyl-CoA | cytosol | 6.2.1.30, 6.2.1.- | - | -
3,4-Dihydroxyphenylethyleneglycol:NAD+ oxidoreductase | NADH + H+ + 3,4-Dihydroxymandelaldehyde -> NAD + 3,4-Dihydroxyphenylethyleneglycol | cytosol | 1.1.1.1 | - | -

Subsystem: Tyrosine metabolism